# LOC107771704 targets (part 1 of 3)

Organism: Nicotiana tabacum
Source: PlantRegMap

Genes with the motif in their promoter (4685):
atp1, cox1, cox3, LOC107758906, LOC107758941, LOC107758954, LOC107758984, LOC107758985, LOC107758987, LOC107759012, LOC107759106, LOC107759152, LOC107759175, LOC107759180, LOC107759189, LOC107759272, LOC107759275, LOC107759328, LOC107759338, LOC107759341, LOC107759380, LOC107759401, LOC107759413, LOC107759424, LOC107759441,
LOC107759454, LOC107759464, LOC107759492, LOC107759502, LOC107759504, LOC107759522, LOC107759529, LOC107759542, LOC107759550, LOC107759593, LOC107759606, LOC107759609, LOC107759628, LOC107759629, LOC107759653, LOC107759704, LOC107759754, LOC107759783, LOC107759790, LOC107759798, LOC107759832, LOC107759834, LOC107759840, LOC107759845, LOC107759872,
LOC107759878, LOC107759884, LOC107759898, LOC107759900, LOC107759943, LOC107759951, LOC107759952, LOC107759956, LOC107759966, LOC107759969, LOC107759971, LOC107759972, LOC107759992, LOC107760012, LOC107760047, LOC107760051, LOC107760054, LOC107760078, LOC107760079, LOC107760093, LOC107760095, LOC107760112, LOC107760143, LOC107760149, LOC107760183,
LOC107760187, LOC107760188, LOC107760191, LOC107760204, LOC107760209, LOC107760233, LOC107760285, LOC107760319, LOC107760332, LOC107760350, LOC107760355, LOC107760368, LOC107760369, LOC107760386, LOC107760393, LOC107760402, LOC107760405, LOC107760414, LOC107760416, LOC107760434, LOC107760442, LOC107760449, LOC107760454, LOC107760464, LOC107760479,
LOC107760496, LOC107760499, LOC107760512, LOC107760513, LOC107760568, LOC107760597, LOC107760614, LOC107760639, LOC107760642, LOC107760652, LOC107760676, LOC107760705, LOC107760708, LOC107760739, LOC107760753, LOC107760758, LOC107760782, LOC107760783, LOC107760784, LOC107760819, LOC107760842, LOC107760863, LOC107760869, LOC107760874, LOC107760888,
LOC107760889, LOC107760897, LOC107760905, LOC107760912, LOC107760947, LOC107760950, LOC107760964, LOC107760967, LOC107760986, LOC107761000, LOC107761010, LOC107761013, LOC107761025, LOC107761040, LOC107761087, LOC107761092, LOC107761136, LOC107761140, LOC107761161, LOC107761170, LOC107761171, LOC107761198, LOC107761208, LOC107761221, LOC107761224,
LOC107761250, LOC107761272, LOC107761282, LOC107761284, LOC107761286, LOC107761296, LOC107761307, LOC107761314, LOC107761334, LOC107761336, LOC107761339, LOC107761351, LOC107761378, LOC107761416, LOC107761438, LOC107761455, LOC107761460, LOC107761468, LOC107761479, LOC107761496, LOC107761508, LOC107761522, LOC107761530, LOC107761556, LOC107761573,
LOC107761576, LOC107761577, LOC107761599, LOC107761628, LOC107761640, LOC107761665, LOC107761692, LOC107761696, LOC107761773, LOC107761774, LOC107761775, LOC107761783, LOC107761794, LOC107761803, LOC107761814, LOC107761822, LOC107761844, LOC107761847, LOC107761856, LOC107761866, LOC107761868, LOC107761896, LOC107761912, LOC107761925, LOC107761930,
LOC107761978, LOC107761990, LOC107761995, LOC107762000, LOC107762013, LOC107762022, LOC107762036, LOC107762037, LOC107762056, LOC107762079, LOC107762081, LOC107762116, LOC107762124, LOC107762148, LOC107762165, LOC107762203, LOC107762211, LOC107762232, LOC107762292, LOC107762307, LOC107762312, LOC107762315, LOC107762318, LOC107762333, LOC107762335,
LOC107762397, LOC107762398, LOC107762433, LOC107762443, LOC107762453, LOC107762482, LOC107762520, LOC107762607, LOC107762631, LOC107762645, LOC107762677, LOC107762679, LOC107762685, LOC107762700, LOC107762713, LOC107762727, LOC107762740, LOC107762751, LOC107762788, LOC107762795, LOC107762798, LOC107762800, LOC107762811, LOC107762813, LOC107762838,
LOC107762854, LOC107762857, LOC107762863, LOC107762869, LOC107762872, LOC107762875, LOC107762882, LOC107762890, LOC107762904, LOC107762919, LOC107762935, LOC107762944, LOC107762954, LOC107762955, LOC107762965, LOC107763002, LOC107763012, LOC107763034, LOC107763035, LOC107763041, LOC107763053, LOC107763059, LOC107763061, LOC107763064, LOC107763119,
LOC107763126, LOC107763154, LOC107763196, LOC107763221, LOC107763228, LOC107763241, LOC107763286, LOC107763304, LOC107763312, LOC107763322, LOC107763337, LOC107763363, LOC107763406, LOC107763408, LOC107763419, LOC107763424, LOC107763451, LOC107763455, LOC107763459, LOC107763527, LOC107763558, LOC107763564, LOC107763567, LOC107763581, LOC107763584,
LOC107763592, LOC107763625, LOC107763636, LOC107763678, LOC107763699, LOC107763709, LOC107763726, LOC107763728, LOC107763732, LOC107763783, LOC107763863, LOC107763875, LOC107763920, LOC107763942, LOC107763961, LOC107763983, LOC107763997, LOC107764054, LOC107764084, LOC107764090, LOC107764100, LOC107764119, LOC107764120, LOC107764138, LOC107764151,
LOC107764190, LOC107764195, LOC107764209, LOC107764216, LOC107764240, LOC107764252, LOC107764344, LOC107764351, LOC107764383, LOC107764395, LOC107764404, LOC107764428, LOC107764432, LOC107764440, LOC107764515, LOC107764533, LOC107764543, LOC107764560, LOC107764579, LOC107764584, LOC107764590, LOC107764605, LOC107764611, LOC107764635, LOC107764643,
LOC107764646, LOC107764675, LOC107764701, LOC107764704, LOC107764711, LOC107764741, LOC107764742, LOC107764768, LOC107764776, LOC107764793, LOC107764796, LOC107764804, LOC107764820, LOC107764854, LOC107764859, LOC107764860, LOC107764865, LOC107764879, LOC107764887, LOC107764896, LOC107764909, LOC107764937, LOC107764943, LOC107764953, LOC107764976,
LOC107764992, LOC107764995, LOC107764996, LOC107765009, LOC107765023, LOC107765029, LOC107765035, LOC107765042, LOC107765046, LOC107765056, LOC107765065, LOC107765068, LOC107765069, LOC107765071, LOC107765074, LOC107765109, LOC107765122, LOC107765144, LOC107765150, LOC107765192, LOC107765206, LOC107765216, LOC107765236, LOC107765281, LOC107765282,
LOC107765283, LOC107765298, LOC107765304, LOC107765316, LOC107765319, LOC107765338, LOC107765350, LOC107765355, LOC107765366, LOC107765393, LOC107765399, LOC107765408, LOC107765415, LOC107765419, LOC107765428, LOC107765467, LOC107765468, LOC107765477, LOC107765539, LOC107765545, LOC107765546, LOC107765553, LOC107765577, LOC107765589, LOC107765605,
LOC107765625, LOC107765647, LOC107765652, LOC107765655, LOC107765670, LOC107765681, LOC107765719, LOC107765725, LOC107765750, LOC107765761, LOC107765782, LOC107765792, LOC107765799, LOC107765814, LOC107765816, LOC107765845, LOC107765876, LOC107765897, LOC107765903, LOC107765928, LOC107765953, LOC107765971, LOC107765972, LOC107766026, LOC107766037,
LOC107766041, LOC107766063, LOC107766066, LOC107766098, LOC107766136, LOC107766138, LOC107766150, LOC107766156, LOC107766165, LOC107766166, LOC107766175, LOC107766179, LOC107766194, LOC107766203, LOC107766238, LOC107766260, LOC107766265, LOC107766286, LOC107766311, LOC107766314, LOC107766346, LOC107766349, LOC107766351, LOC107766353, LOC107766358,
LOC107766381, LOC107766394, LOC107766405, LOC107766413, LOC107766443, LOC107766448, LOC107766464, LOC107766477, LOC107766478, LOC107766516, LOC107766521, LOC107766524, LOC107766564, LOC107766578, LOC107766589, LOC107766596, LOC107766625, LOC107766652, LOC107766667, LOC107766697, LOC107766740, LOC107766759, LOC107766763, LOC107766788, LOC107766794,
LOC107766807, LOC107766809, LOC107766817, LOC107766821, LOC107766824, LOC107766826, LOC107766883, LOC107766920, LOC107766932, LOC107766962, LOC107766963, LOC107766970, LOC107766986, LOC107766987, LOC107766994, LOC107767001, LOC107767020, LOC107767021, LOC107767026, LOC107767028, LOC107767045, LOC107767051, LOC107767064, LOC107767082, LOC107767083,
LOC107767098, LOC107767099, LOC107767102, LOC107767111, LOC107767121, LOC107767132, LOC107767197, LOC107767290, LOC107767309, LOC107767310, LOC107767312, LOC107767356, LOC107767371, LOC107767372, LOC107767393, LOC107767400, LOC107767413, LOC107767448, LOC107767460, LOC107767464, LOC107767485, LOC107767504, LOC107767505, LOC107767508, LOC107767518,
LOC107767521, LOC107767525, LOC107767532, LOC107767548, LOC107767556, LOC107767585, LOC107767588, LOC107767600, LOC107767610, LOC107767622, LOC107767627, LOC107767634, LOC107767717, LOC107767793, LOC107767820, LOC107767822, LOC107767849, LOC107767885, LOC107767905, LOC107767930, LOC107767938, LOC107767940, LOC107767958, LOC107767976, LOC107767983,
LOC107767995, LOC107768028, LOC107768036, LOC107768063, LOC107768082, LOC107768091, LOC107768106, LOC107768111, LOC107768137, LOC107768185, LOC107768196, LOC107768203, LOC107768235, LOC107768249, LOC107768290, LOC107768305, LOC107768312, LOC107768347, LOC107768351, LOC107768361, LOC107768367, LOC107768386, LOC107768390, LOC107768403, LOC107768413,
LOC107768414, LOC107768434, LOC107768480, LOC107768495, LOC107768497, LOC107768506, LOC107768507, LOC107768520, LOC107768531, LOC107768541, LOC107768547, LOC107768575, LOC107768590, LOC107768593, LOC107768602, LOC107768620, LOC107768666, LOC107768701, LOC107768713, LOC107768726, LOC107768751, LOC107768776, LOC107768787, LOC107768808, LOC107768818,
LOC107768822, LOC107768828, LOC107768836, LOC107768861, LOC107768897, LOC107768938, LOC107768951, LOC107768959, LOC107768977, LOC107768978, LOC107768989, LOC107768996, LOC107769020, LOC107769021, LOC107769030, LOC107769106, LOC107769112, LOC107769125, LOC107769126, LOC107769136, LOC107769169, LOC107769171, LOC107769181, LOC107769220, LOC107769232,
LOC107769253, LOC107769260, LOC107769263, LOC107769277, LOC107769302, LOC107769348, LOC107769353, LOC107769354, LOC107769362, LOC107769368, LOC107769369, LOC107769376, LOC107769409, LOC107769426, LOC107769432, LOC107769466, LOC107769481, LOC107769482, LOC107769488, LOC107769496, LOC107769498, LOC107769508, LOC107769524, LOC107769544, LOC107769586,
LOC107769588, LOC107769593, LOC107769595, LOC107769612, LOC107769620, LOC107769661, LOC107769662, LOC107769664, LOC107769689, LOC107769690, LOC107769697, LOC107769713, LOC107769730, LOC107769735, LOC107769746, LOC107769749, LOC107769752, LOC107769795, LOC107769805, LOC107769857, LOC107769875, LOC107769877, LOC107769884, LOC107769896, LOC107769898,
LOC107769909, LOC107769922, LOC107769926, LOC107769963, LOC107769965, LOC107769994, LOC107769995, LOC107770002, LOC107770014, LOC107770030, LOC107770060, LOC107770071, LOC107770107, LOC107770111, LOC107770125, LOC107770139, LOC107770161, LOC107770162, LOC107770178, LOC107770179, LOC107770198, LOC107770207, LOC107770216, LOC107770235, LOC107770245,
LOC107770246, LOC107770251, LOC107770261, LOC107770269, LOC107770330, LOC107770334, LOC107770335, LOC107770337, LOC107770366, LOC107770372, LOC107770388, LOC107770435, LOC107770438, LOC107770455, LOC107770492, LOC107770495, LOC107770499, LOC107770524, LOC107770525, LOC107770564, LOC107770591, LOC107770600, LOC107770605, LOC107770616, LOC107770623,
LOC107770665, LOC107770678, LOC107770692, LOC107770715, LOC107770716, LOC107770736, LOC107770746, LOC107770748, LOC107770755, LOC107770760, LOC107770785, LOC107770797, LOC107770803, LOC107770816, LOC107770842, LOC107770857, LOC107770868, LOC107770875, LOC107770918, LOC107770927, LOC107770931, LOC107770933, LOC107770943, LOC107770967, LOC107770980,
LOC107770986, LOC107771002, LOC107771010, LOC107771017, LOC107771018, LOC107771019, LOC107771047, LOC107771051, LOC107771059, LOC107771066, LOC107771102, LOC107771112, LOC107771121, LOC107771141, LOC107771173, LOC107771185, LOC107771205, LOC107771214, LOC107771230, LOC107771232, LOC107771241, LOC107771311, LOC107771313, LOC107771338, LOC107771390,
LOC107771391, LOC107771392, LOC107771409, LOC107771446, LOC107771466, LOC107771476, LOC107771481, LOC107771485, LOC107771492, LOC107771510, LOC107771575, LOC107771605, LOC107771609, LOC107771613, LOC107771627, LOC107771630, LOC107771632, LOC107771645, LOC107771657, LOC107771660, LOC107771665, LOC107771679, LOC107771683, LOC107771699, LOC107771733,
LOC107771760, LOC107771778, LOC107771785, LOC107771829, LOC107771834, LOC107771845, LOC107771876, LOC107771892, LOC107771937, LOC107771965, LOC107771972, LOC107771974, LOC107772045, LOC107772054, LOC107772056, LOC107772057, LOC107772086, LOC107772093, LOC107772097, LOC107772102, LOC107772113, LOC107772121, LOC107772158, LOC107772165, LOC107772175,
LOC107772178, LOC107772179, LOC107772183, LOC107772196, LOC107772208, LOC107772209, LOC107772270, LOC107772271, LOC107772290, LOC107772301, LOC107772372, LOC107772399, LOC107772403, LOC107772408, LOC107772442, LOC107772444, LOC107772481, LOC107772516, LOC107772530, LOC107772557, LOC107772560, LOC107772577, LOC107772609, LOC107772641, LOC107772648,
LOC107772667, LOC107772684, LOC107772687, LOC107772712, LOC107772763, LOC107772782, LOC107772855, LOC107772903, LOC107772905, LOC107772914, LOC107772967, LOC107772998, LOC107773037, LOC107773039, LOC107773087, LOC107773102, LOC107773132, LOC107773157, LOC107773165, LOC107773192, LOC107773226, LOC107773245, LOC107773280, LOC107773281, LOC107773377,
LOC107773415, LOC107773418, LOC107773424, LOC107773437, LOC107773473, LOC107773497, LOC107773583, LOC107773623, LOC107773637, LOC107773674, LOC107773715, LOC107773757, LOC107773829, LOC107773845, LOC107773873, LOC107773899, LOC107773913, LOC107773921, LOC107773943, LOC107773947, LOC107773949, LOC107773950, LOC107774010, LOC107774014, LOC107774047,
LOC107774052, LOC107774069, LOC107774112, LOC107774113, LOC107774120, LOC107774150, LOC107774181, LOC107774184, LOC107774193, LOC107774199, LOC107774206, LOC107774221, LOC107774228, LOC107774244, LOC107774251, LOC107774264, LOC107774269, LOC107774280, LOC107774281, LOC107774283, LOC107774287, LOC107774341, LOC107774346, LOC107774375, LOC107774398,
LOC107774400, LOC107774415, LOC107774448, LOC107774462, LOC107774464, LOC107774511, LOC107774534, LOC107774546, LOC107774550, LOC107774555, LOC107774556, LOC107774567, LOC107774578, LOC107774596, LOC107774620, LOC107774626, LOC107774647, LOC107774656, LOC107774675, LOC107774690, LOC107774716, LOC107774732, LOC107774740, LOC107774750, LOC107774752,
LOC107774769, LOC107774780, LOC107774812, LOC107774832, LOC107774848, LOC107774849, LOC107774851, LOC107774855, LOC107774857, LOC107774888, LOC107774891, LOC107774918, LOC107774921, LOC107774938, LOC107774943, LOC107774966, LOC107774983, LOC107774994, LOC107775001, LOC107775012, LOC107775032, LOC107775042, LOC107775063, LOC107775070, LOC107775081,
LOC107775114, LOC107775142, LOC107775148, LOC107775153, LOC107775157, LOC107775173, LOC107775196, LOC107775219, LOC107775240, LOC107775263, LOC107775313, LOC107775343, LOC107775380, LOC107775382, LOC107775399, LOC107775402, LOC107775409, LOC107775465, LOC107775471, LOC107775477, LOC107775491, LOC107775496, LOC107775509, LOC107775528, LOC107775562,
LOC107775564, LOC107775570, LOC107775571, LOC107775589, LOC107775604, LOC107775625, LOC107775686, LOC107775694, LOC107775721, LOC107775731, LOC107775758, LOC107775768, LOC107775775, LOC107775831, LOC107775840, LOC107775844, LOC107775855, LOC107775864, LOC107775865, LOC107775878, LOC107775896, LOC107775901, LOC107775924, LOC107775926, LOC107775948,
LOC107775963, LOC107775972, LOC107776026, LOC107776036, LOC107776050, LOC107776073, LOC107776084, LOC107776085, LOC107776110, LOC107776118, LOC107776122, LOC107776123, LOC107776136, LOC107776175, LOC107776185, LOC107776205, LOC107776216, LOC107776236, LOC107776242, LOC107776260, LOC107776288, LOC107776297, LOC107776314, LOC107776334, LOC107776340,
LOC107776343, LOC107776375, LOC107776430, LOC107776436, LOC107776440, LOC107776460, LOC107776468, LOC107776496, LOC107776506, LOC107776507, LOC107776532, LOC107776536, LOC107776549, LOC107776561, LOC107776578, LOC107776580, LOC107776587, LOC107776626, LOC107776627, LOC107776636, LOC107776660, LOC107776664, LOC107776665, LOC107776706, LOC107776719,
LOC107776722, LOC107776753, LOC107776757, LOC107776786, LOC107776807, LOC107776833, LOC107776840, LOC107776848, LOC107776865, LOC107776870, LOC107776886, LOC107776894, LOC107776920, LOC107776922, LOC107776936, LOC107776938, LOC107777002, LOC107777021, LOC107777029, LOC107777035, LOC107777043, LOC107777068, LOC107777077, LOC107777092, LOC107777095,
LOC107777110, LOC107777143, LOC107777145, LOC107777147, LOC107777171, LOC107777178, LOC107777208, LOC107777214, LOC107777228, LOC107777240, LOC107777253, LOC107777272, LOC107777277, LOC107777312, LOC107777341, LOC107777371, LOC107777431, LOC107777434, LOC107777436, LOC107777451, LOC107777458, LOC107777459, LOC107777485, LOC107777487, LOC107777505,
LOC107777522, LOC107777561, LOC107777583, LOC107777592, LOC107777617, LOC107777622, LOC107777628, LOC107777647, LOC107777653, LOC107777660, LOC107777677, LOC107777699, LOC107777718, LOC107777724, LOC107777731, LOC107777767, LOC107777774, LOC107777781, LOC107777806, LOC107777809, LOC107777817, LOC107777818, LOC107777844, LOC107777861, LOC107777862,
LOC107777876, LOC107777896, LOC107777915, LOC107777924, LOC107777925, LOC107777928, LOC107777958, LOC107777974, LOC107777981, LOC107777997, LOC107778005, LOC107778040, LOC107778044, LOC107778071, LOC107778111, LOC107778116, LOC107778123, LOC107778135, LOC107778142, LOC107778212, LOC107778219, LOC107778252, LOC107778268, LOC107778282, LOC107778295,
LOC107778301, LOC107778305, LOC107778318, LOC107778323, LOC107778324, LOC107778328, LOC107778364, LOC107778456, LOC107778471, LOC107778476, LOC107778511, LOC107778561, LOC107778573, LOC107778575, LOC107778585, LOC107778608, LOC107778625, LOC107778645, LOC107778684, LOC107778688, LOC107778772, LOC107778781, LOC107778809, LOC107778825, LOC107778830,
LOC107778836, LOC107778858, LOC107778868, LOC107778879, LOC107778886, LOC107778892, LOC107778918, LOC107778958, LOC107779011, LOC107779021, LOC107779036, LOC107779043, LOC107779073, LOC107779091, LOC107779104, LOC107779108, LOC107779119, LOC107779120, LOC107779122, LOC107779176, LOC107779193, LOC107779208, LOC107779217, LOC107779222, LOC107779226,
LOC107779238, LOC107779239, LOC107779277, LOC107779285, LOC107779300, LOC107779301, LOC107779309, LOC107779315, LOC107779357, LOC107779377, LOC107779384, LOC107779424, LOC107779481, LOC107779488, LOC107779494, LOC107779500, LOC107779509, LOC107779535, LOC107779537, LOC107779565, LOC107779570, LOC107779584, LOC107779585, LOC107779601, LOC107779614,
LOC107779617, LOC107779630, LOC107779696, LOC107779715, LOC107779723, LOC107779744, LOC107779745, LOC107779747, LOC107779748, LOC107779749, LOC107779814, LOC107779825, LOC107779844, LOC107779845, LOC107779850, LOC107779852, LOC107779863, LOC107779889, LOC107779899, LOC107779903, LOC107779920, LOC107779923, LOC107779927, LOC107779938, LOC107779945,
LOC107779967, LOC107779978, LOC107779983, LOC107779996, LOC107780019, LOC107780029, LOC107780033, LOC107780046, LOC107780056, LOC107780058, LOC107780079, LOC107780091, LOC107780127, LOC107780132, LOC107780144, LOC107780159, LOC107780176, LOC107780197, LOC107780208, LOC107780218, LOC107780288, LOC107780305, LOC107780317, LOC107780385, LOC107780389,
LOC107780424, LOC107780444, LOC107780445, LOC107780446, LOC107780459, LOC107780460, LOC107780509, LOC107780552, LOC107780568, LOC107780605, LOC107780606, LOC107780674, LOC107780720, LOC107780722, LOC107780727, LOC107780731, LOC107780739, LOC107780744, LOC107780756, LOC107780767, LOC107780772, LOC107780783, LOC107780786, LOC107780794, LOC107780804,
LOC107780813, LOC107780854, LOC107780858, LOC107780870, LOC107780876, LOC107780888, LOC107780922, LOC107780944, LOC107780949, LOC107780974, LOC107780978, LOC107780984, LOC107780995, LOC107781022, LOC107781030, LOC107781032, LOC107781036, LOC107781047, LOC107781049, LOC107781079, LOC107781099, LOC107781112, LOC107781117, LOC107781120, LOC107781138,
LOC107781168, LOC107781197, LOC107781201, LOC107781217, LOC107781263, LOC107781298, LOC107781322, LOC107781336, LOC107781345, LOC107781348, LOC107781354, LOC107781376, LOC107781393, LOC107781405, LOC107781418, LOC107781425, LOC107781438, LOC107781454, LOC107781460, LOC107781471, LOC107781498, LOC107781524, LOC107781558, LOC107781573, LOC107781601,
LOC107781613, LOC107781627, LOC107781630, LOC107781634, LOC107781639, LOC107781642, LOC107781660, LOC107781662, LOC107781665, LOC107781676, LOC107781690, LOC107781703, LOC107781710, LOC107781726, LOC107781727, LOC107781737, LOC107781752, LOC107781753, LOC107781761, LOC107781766, LOC107781823, LOC107781824, LOC107781844, LOC107781858, LOC107781895,
LOC107781912, LOC107781931, LOC107781960, LOC107781984, LOC107782003, LOC107782008, LOC107782013, LOC107782022, LOC107782087, LOC107782092, LOC107782115, LOC107782119, LOC107782124, LOC107782133, LOC107782140, LOC107782141, LOC107782166, LOC107782181, LOC107782228, LOC107782262, LOC107782263, LOC107782285, LOC107782330, LOC107782340, LOC107782425,
LOC107782430, LOC107782446, LOC107782463, LOC107782465, LOC107782467, LOC107782505, LOC107782508, LOC107782515, LOC107782521, LOC107782523, LOC107782554, LOC107782567, LOC107782578, LOC107782602, LOC107782603, LOC107782604, LOC107782617, LOC107782634, LOC107782640, LOC107782641, LOC107782657, LOC107782659, LOC107782664, LOC107782693, LOC107782714,
LOC107782741, LOC107782742, LOC107782746, LOC107782757, LOC107782760, LOC107782762, LOC107782768, LOC107782779, LOC107782802, LOC107782805, LOC107782820, LOC107782838, LOC107782840, LOC107782884, LOC107782885, LOC107782909, LOC107782931, LOC107782945, LOC107782961, LOC107782966, LOC107782990, LOC107783044, LOC107783051, LOC107783086, LOC107783087,
LOC107783089, LOC107783104, LOC107783120, LOC107783134, LOC107783137, LOC107783151, LOC107783166, LOC107783171, LOC107783185, LOC107783206, LOC107783229, LOC107783241, LOC107783309, LOC107783332, LOC107783353, LOC107783374, LOC107783446, LOC107783448, LOC107783468, LOC107783470, LOC107783471, LOC107783529, LOC107783531, LOC107783540, LOC107783542,
LOC107783543, LOC107783547, LOC107783579, LOC107783643, LOC107783655, LOC107783660, LOC107783661, LOC107783667, LOC107783677, LOC107783694, LOC107783701, LOC107783720, LOC107783775, LOC107783798, LOC107783801, LOC107783832, LOC107783836, LOC107783839, LOC107783869, LOC107783882, LOC107783903, LOC107783914, LOC107783949, LOC107783950, LOC107783955,
LOC107783961, LOC107783974, LOC107783975, LOC107783976, LOC107784012, LOC107784016, LOC107784023, LOC107784027, LOC107784043, LOC107784048, LOC107784078, LOC107784080, LOC107784093, LOC107784105, LOC107784115, LOC107784152, LOC107784157, LOC107784171, LOC107784185, LOC107784188, LOC107784192, LOC107784201, LOC107784226, LOC107784240, LOC107784253
